EMBL GEMs Aeribacillus pallidus 8m3: Exchange and demand reactions
Organism: Aeribacillus pallidus 8m3
185 reactions.

Boundary reactions, extracellular space, both ways: D-Glucose; H2O; 2',3'-Cyclic AMP; 2',3'-Cyclic CMP; 2',3'-Cyclic GMP; 2',3'-Cyclic UMP; 2-Dehydro-D-gluconate; H+; 2 Hydroxymethyl phenol; 2-Phosphoglycolate; L-Leucine; 3 Hydroxyphenylacetic acid; 3-Methylbutanoic acid; 4-Hydroxybenzaldehyde; 4-Hydroxybenzoate; L-Alanine; Chloride; L-alanine-D-glutamate-meso-2,6-diaminoheptanedioate-D-alanine; L Arabinitol; 4-Aminobutanoate; Acetoacetate; Acetaldehyde; Acetate; Choline; Phosphate; Riboflavin; Adenosine; Ammonium; Acetamide; 2-Oxoglutarate; L-Malate; D-Alanyl-D-alanine; D-Alanine; Glycine; L-Serine; L-Arginine; Cys-Gly; Maltose; N-Acetyl-D-glucosamine(anhydrous)N-Acetylmuramic acid; D Arabinose; Fe3+; Arbutin; L-Lysine; Ornithine; L-Aspartate; Potassium; L-Proline; Beta-Alanine; Cellobiose; Methanol; Alpha Methyl D glucoside; Beta Methylglucoside; Butanesulfonate; Butanesulfonate; Butyrate (n-C4:0); Benzaldehyde; Benzoate; Calcium; 1,5-Diaminopentane; Catechol; Citrate; Magnesium; Mn2+; Co2+; Zinc; Succinate; Formate; Oxalate; CO2; L-Carnitine; Cu2+; Cu+; O2; L-Glutamate; Cytidine; Decanoate (n-C10:0); Dodecanoate (n-C12:0); D-Lactate; Deoxyribose; D-Serine; D-Galacturonate; Hexadecanoate (n-C16:0); Hexadecenoate (n-C16:1); Octadecanoate (n-C18:0); Octadecenoate (n-C18:1); Tetradecanoate (n-C14:0); Ethanolamine; Ethanesulfonate; Ethanesulfonate; Ethanol; H2; Fe2+; Enterochelin; D-Fructose; L-Fucose; Fumarate; Sn-Glycero-3-phosphoethanolamine; Galactitol; D-Glucosamine; Reduced glutathione; D Gluconate; D-Glucuronate; Glycerol 3-phosphate; Glycine betaine; Glycolate; Glycerol; Guanosine; Oxidized glutathione; Hydrogen peroxide; Guanine; Hydrogen sulfide; Protoheme; Hexanesulfonate; L-Histidine; 4-Hydroxyphenylacetate; Hydroquinone; Hypoxanthine; Taurine; L-Isoleucine; Isethionic acid; Isethionate; L-alanine-L-glutamate; L-Cysteate; L-Lactate; Maltoheptaose; Two linked disacharide pentapeptide murein units (uncrosslinked, middle of chain); Two disacharide linked murein units, pentapeptide crosslinked tetrapeptide (A2pm->D-ala) (middle of chain); Two disacharide linked murein units, pentapeptide corsslinked tripeptide (A2pm->A2pm) (middle of chain); Three linked disacharide pentapeptide murein units (uncrosslinked, middle of chain); Three disacharide linked murein units (pentapeptide crosslinked tetrapeptide (A2pm->D-ala) tetrapeptide corsslinked tetrapeptide (A2pm->D-ala)) (middle of chain); Two disacharide linked murein units, tetrapeptide corsslinked tetrapeptide (A2pm->D-ala) (middle of chain); Three disacharide linked murein units (tetrapeptide crosslinked tetrapeptide (A2pm->D-ala) & tetrapeptide corsslinked tetrapeptide (A2pm->D-ala)) (middle of chain); Two linked disacharide pentapeptide and tetrapeptide murein units (uncrosslinked, middle of chain); Two linked disacharide tetrapeptide murein units (uncrosslinked, middle of chain); Two linked disacharide tetrapeptide and tripeptide murein units (uncrosslinked, middle of chain); Two linked disacharide pentapeptide and tripeptide murein units (uncrosslinked, middle of chain); Melibiose; L-Methionine; L Methionine S oxide; D-Mannitol; Molybdate; Undecaprenyl-diphospho-N-acetylmuramoyl-(N-acetylglucosamine)-L-ala-D-glu-meso-2,6-diaminopimeloyl-D-ala-D-ala; Undecaprenyl diphosphate; Methanesulfonate; Nitrite; Nitrate; Nitric oxide; Uridine; Oxaloacetate; Undecaprenyl diphosphate galactose-rhamnose-mannose-abequose-acetyl.
Boundary reactions, extracellular space, both ways: Octanoate (n-C8:0); Orotate; Phenylacetic acid; (R)-Pantothenate; Propionate (n-C3:0); Putrescine; Pyruvate; Sulfate; Urate; L-Tryptophan; L-Valine; Raffinose; Spermidine; D-Ribose; L-Rhamnose; Salicin; D-Sorbitol; Shikimate; Sulfite; Sulfur; Sucrose; Sulfoacetate; Sulfoacetate; Thiamin; Toluene; Trehalose; Thiosulfate; Tetradecenoate (n-C14:1); Uracil; D-Xylose.
Boundary reactions, cytosol, leaves the system: 4-Hydroxy-benzyl alcohol; Aminoacetaldehyde; Bis-molybdopterin guanine dinucleotide; 4-hydroxy-5-methyl-3(2H)-furanone; Siroheme.